Pathway: Selenocompound metabolism - Microlunatus elymi
KEGG pathway mik00450
Organism: Microlunatus elymi (Prokaryotes > Bacteria > Actinomycetota > Microlunatus)
Derived from the reference map by orthology, which does not show that the pathway is active here.
Only part of this genome's gene assignments is listed here.
Class: Metabolism > Metabolism of other amino acids

## Reactions
Hydrogen selenide => Selenophosphoric acid. ATP + Hydrogen selenide + H2O <=> AMP + Selenophosphoric acid + Orthophosphate (R03595, EC 2.7.9.3). Catalysed by selenide, water dikinase: selD (FOE78_09135).
L-Seryl-tRNA(Sec) + Selenophosphoric acid => L-Selenocysteinyl-tRNA(Sec). L-Seryl-tRNA(Sec) + Selenophosphoric acid <=> L-Selenocysteinyl-tRNA(Sec) + Orthophosphate (R08219, EC 2.9.1.1). Catalysed by L-seryl-tRNA(Ser) seleniumtransferase: FOE78_09145.
Selenate => Adenylyl selenate. ATP + Selenate <=> Diphosphate + Adenylyl selenate (R04929, EC 2.7.7.4). Catalysed by sulfate adenylyltransferase subunit 1: cysN (FOE78_16810); sulfate adenylyltransferase subunit 2: cysD (FOE78_16815).
L-Selenocystathionine => Selenohomocysteine. L-Selenocystathionine + H2O <=> Selenohomocysteine + Ammonia + Pyruvate (R04941, EC 4.4.1.13). Catalysed by cysteine-S-conjugate beta-lyase: FOE78_23300.
Selenohomocysteine => L-Selenomethionine. Selenohomocysteine + 5-Methyltetrahydropteroyltri-L-glutamate <=> L-Selenomethionine + Tetrahydropteroyltri-L-glutamate (R09365, EC 2.1.1.13, 2.1.1.14). Catalysed by 5-methyltetrahydrofolate--homocysteine methyltransferase: metH (FOE78_13375); 5-methyltetrahydropteroyltriglutamate--homocysteine methyltransferase: metE (FOE78_11230).
